Fatty acid beta-oxidation in Marinimicrobium koreense

Class: Lipid metabolism. Proteins placed by automatic annotation (unreviewed entries).

Member: long-chain-acyl-CoA dehydrogenase (EC 1.3.8.8); medium-chain acyl-CoA dehydrogenase (EC 1.3.8.7). Genes: EDC38_3069 (A0A3N1NPH4)
  a long-chain 2,3-saturated fatty acyl-CoA + oxidized [electron-transfer flavoprotein] + H(+) = a long-chain (2E)-enoyl-CoA + reduced [electron-transfer flavoprotein] [RHEA:17721]
  a medium-chain 2,3-saturated fatty acyl-CoA + oxidized [electron-transfer flavoprotein] + H(+) = a medium-chain (2E)-enoyl-CoA + reduced [electron-transfer flavoprotein] [RHEA:14477]
Member: 3-hydroxyacyl-CoA dehydrogenase (EC 1.1.1.35). Genes: EDC38_0772 (A0A3N1NVI5), EDC38_0816 (A0A3N1P5X0)
  a (3S)-3-hydroxyacyl-CoA + NAD(+) = a 3-oxoacyl-CoA + NADH + H(+) [RHEA:22432]
